A KEGG organism pathway
Organism: Candidatus Xiphinematobacter sp. Idaho Grape (Prokaryotes > Bacteria > Verrucomicrobiota > Xiphinematobacter)
Projected from a reference pathway through KEGG orthologs, so not all of it need apply to this organism.

Genes
- AMD24_00013: 16S ribosomal RNA [K01977]
- AMD24_00010: 23S ribosomal RNA [K01980]
- rpsA (AMD24_00691): 30S ribosomal protein S1 [K02945]
- rpsB (AMD24_00326): 30S ribosomal protein S2 [K02967]
- rpsC (AMD24_00497): 30S ribosomal protein S3 [K02982]
- rpsD (AMD24_00514): 30S ribosomal protein S4 [K02986]
- rpsE (AMD24_00507): 30S ribosomal protein S5 [K02988]
- rpsF (AMD24_00802): 30S ribosomal protein S6 [K02990]
- rpsG (AMD24_00488): 30S ribosomal protein S7 [K02992]
- rpsH (AMD24_00504): 30S ribosomal protein S8 [K02994]
- rpsI (AMD24_00271): 30S ribosomal protein S9 [K02996]
- rpsJ (AMD24_00490): 30S ribosomal protein S10 [K02946]
- rpsK (AMD24_00513): 30S ribosomal protein S11 [K02948]
- rpsL (AMD24_00487): 30S ribosomal protein S12 [K02950]
- rpsM (AMD24_00512): 30S ribosomal protein S13 [K02952]
- rpsN2 (AMD24_00420): Alternate 30S ribosomal protein S14 [K02954]
- rpsO (AMD24_00626): 30S ribosomal protein S15 [K02956]
- rpsP (AMD24_00397): 30S ribosomal protein S16 [K02959]
- rpsQ (AMD24_00500): 30S ribosomal protein S17 [K02961]
- rpsR (AMD24_00034): 30S ribosomal protein S18 [K02963]
- rpsS (AMD24_00495): 30S ribosomal protein S19 [K02965]
- rpsT (AMD24_00399): 30S ribosomal protein S20 [K02968]
- rplA (AMD24_00332): 50S ribosomal protein L1 [K02863]
- rplB (AMD24_00494): 50S ribosomal protein L2 [K02886]
- rplC (AMD24_00491): 50S ribosomal protein L3 [K02906]
- rplD (AMD24_00492): 50S ribosomal protein L4 [K02926]
- rplE (AMD24_00503): 50S ribosomal protein L5 [K02931]
- rplF (AMD24_00505): 50S ribosomal protein L6 [K02933]
- rplI (AMD24_00800): 50S ribosomal protein L9 [K02939]
- rplJ (AMD24_00331): 50S ribosomal protein L10 [K02864]
- rplK (AMD24_00333): 50S ribosomal protein L11 [K02867]
- rplL (AMD24_00329): 50S ribosomal protein L7/L12 [K02935]
- rplM (AMD24_00272): 50S ribosomal protein L13 [K02871]
- rplN (AMD24_00501): 50S ribosomal protein L14 [K02874]
- rplO (AMD24_00508): 50S ribosomal protein L15 [K02876]
- rplP (AMD24_00498): 50S ribosomal protein L16 [K02878]
- rplQ (AMD24_00792): 50S ribosomal protein L17 [K02879]
- rplR (AMD24_00506): 50S ribosomal protein L18 [K02881]
- rplS (AMD24_00532): 50S ribosomal protein L19 [K02884]
- rplT (AMD24_00864): 50S ribosomal protein L20 [K02887]
- rplU (AMD24_00283): 50S ribosomal protein L21 [K02888]
- rplV (AMD24_00496): 50S ribosomal protein L22 [K02890]
- rplW (AMD24_00493): 50S ribosomal protein L23 [K02892]
- rplX (AMD24_00502): 50S ribosomal protein L24 [K02895]
- ctc (AMD24_00804): General stress protein CTC [K02897]
- rpmA (AMD24_00282): 50S ribosomal protein L27 [K02899]
- rpmB (AMD24_00702): 50S ribosomal protein L28 [K02902]
- rpmC (AMD24_00499): 50S ribosomal protein L29 [K02904]
- rpmE (AMD24_00214): 50S ribosomal protein L31 [K02909]
- rpmH (AMD24_00423): 50S ribosomal protein L34 [K02914]
- rpmI (AMD24_00865): 50S ribosomal protein L35 [K02916]

The pathway described above: Ribosome - Candidatus Xiphinematobacter sp. Idaho Grape
KEGG pathway xii03010
Class: Genetic Information Processing > Translation
